Organism: Secale cereale
Source: MapMan bin assignment (PLAZA 5.0)

Genes assigned to this bin (10):
GWHGASIY001617, GWHGASIY002290, GWHGASIY002298, GWHGASIY003535, GWHGASIY004287, GWHGASIY014239, GWHGASIY014640, GWHGASIY037049, GWHGASIY037269, GWHGASIY042740

MapMan bin: Protein modification > phosphorylation > CMGC protein kinase superfamily > protein kinase (GSK)
Identifier: 18.4.3.4
Parent bin: Protein modification > phosphorylation > CMGC protein kinase superfamily
